Protein translocation > chloroplast > thylakoid membrane Tat translocation system
Medicago truncatula, MapMan bin assignment (PLAZA 5.0)

Identifier: 23.1.6
Parent bin: Protein translocation > chloroplast
Child terms with annotated genes: Protein translocation > chloroplast > thylakoid membrane Tat translocation system > component cpTatC (1); Protein translocation > chloroplast > thylakoid membrane Tat translocation system > component Tha4 (2); Protein translocation > chloroplast > thylakoid membrane Tat translocation system > component HCF106 (1)

Protein translocation > chloroplast > thylakoid membrane Tat translocation system > component cpTatC (1):
- Medtr1g109080

Protein translocation > chloroplast > thylakoid membrane Tat translocation system > component Tha4 (2):
Medtr1g080910 Medtr7g115180

Protein translocation > chloroplast > thylakoid membrane Tat translocation system > component HCF106 (1):
Medtr1g100220
